Arginine and proline metabolism - Amycolatopsis thermalba
KEGG pathway athm00330
Organism: Amycolatopsis thermalba (Prokaryotes > Bacteria > Actinomycetota > Amycolatopsis)
The steps and any description are KEGG's general ones. This genome's genes are matched to them by orthology.
Only part of this genome's gene assignments is listed here.
Class: Metabolism > Amino acid metabolism

Reactions:
S-Adenosyl-L-methionine => S-Adenosylmethioninamine. S-Adenosyl-L-methionine + H+ <=> S-Adenosylmethioninamine + CO2 (R00178, EC 4.1.1.50). Catalysed by S-adenosylmethionine decarboxylase: speD (L1857_27120).
N4-Acetylaminobutanal => 4-Acetamidobutanoate. N4-Acetylaminobutanal + NAD+ + H2O <=> 4-Acetamidobutanoate + NADH + H+ (R05050, EC 1.2.1.3). Catalysed by aldehyde dehydrogenase (NAD+): L1857_08740, L1857_27570.
L-Glutamate => L-Glutamyl 5-phosphate. ATP + L-Glutamate <=> ADP + L-Glutamyl 5-phosphate (R00239, EC 2.7.2.11). Catalysed by glutamate 5-kinase: proB (L1857_11580).
L-Ornithine <=> L-Glutamate 5-semialdehyde. L-Ornithine + 2-Oxoglutarate <=> L-Glutamate 5-semialdehyde + L-Glutamate (R00667, EC 2.6.1.13). Catalysed by ornithine--oxo-acid transaminase: rocD (L1857_26380).
L-Glutamate 5-semialdehyde => L-Glutamate. L-Glutamate 5-semialdehyde + NADP+ + H2O <=> L-Glutamate + NADPH + H+ (R13148, EC 1.2.1.88). Catalysed by 1-pyrroline-5-carboxylate dehydrogenase: pruA (L1857_16580), pruA (L1857_31860).
4-Guanidinobutanamide => 4-Guanidinobutanoate. 4-Guanidinobutanamide + H2O <=> 4-Guanidinobutanoate + Ammonia (R03180, EC 3.5.1.4). Catalysed by amidase: L1857_26845, L1857_32480.
4-Aminobutyraldehyde => 4-Aminobutanoate. 4-Aminobutyraldehyde + NADP+ + H2O <=> 4-Aminobutanoate + NADPH + H+ (R01986, EC 1.2.1.3). Catalysed by aldehyde dehydrogenase (NAD+): L1857_08740, L1857_27570.
4-Aminobutyraldehyde => 4-Aminobutanoate. 4-Aminobutyraldehyde + NAD+ + H2O <=> 4-Aminobutanoate + NADH + H+ (R02549, EC 1.2.1.3). Catalysed by aldehyde dehydrogenase (NAD+): L1857_08740, L1857_27570.
N-Methylhydantoin <=> N-Carbamoylsarcosine. ATP + N-Methylhydantoin + 2 H2O <=> ADP + Orthophosphate + N-Carbamoylsarcosine (R03187, EC 3.5.2.14). Catalysed by N-methylhydantoinase B: L1857_17630.
L-Glutamate 5-semialdehyde => L-Glutamate. L-Glutamate 5-semialdehyde + NAD+ + H2O <=> L-Glutamate + NADH + H+ (R00245, EC 1.2.1.88). Catalysed by 1-pyrroline-5-carboxylate dehydrogenase: pruA.
(S)-1-Pyrroline-5-carboxylate => L-Glutamate. (S)-1-Pyrroline-5-carboxylate + NAD+ + 2 H2O <=> L-Glutamate + NADH + H+ (R00707, EC 1.2.1.88). Catalysed by 1-pyrroline-5-carboxylate dehydrogenase: pruA.
L-4-Hydroxyglutamate semialdehyde => L-erythro-4-Hydroxyglutamate. L-erythro-4-Hydroxyglutamate + NADH + H+ <=> L-4-Hydroxyglutamate semialdehyde + NAD+ + H2O (R05051, EC 1.2.1.88). Catalysed by 1-pyrroline-5-carboxylate dehydrogenase: pruA.
L-erythro-4-Hydroxyglutamate => (4R)-4-Hydroxy-2-oxoglutarate. L-erythro-4-Hydroxyglutamate + 2-Oxoglutarate <=> (4R)-4-Hydroxy-2-oxoglutarate + L-Glutamate (R05052, EC 2.6.1.1). Catalysed by aspartate aminotransferase: L1857_20145.
L-1-Pyrroline-3-hydroxy-5-carboxylate => L-erythro-4-Hydroxyglutamate. L-1-Pyrroline-3-hydroxy-5-carboxylate + NAD+ + 2 H2O <=> L-erythro-4-Hydroxyglutamate + NADH + H+ (R04444, EC 1.2.1.88). Catalysed by 1-pyrroline-5-carboxylate dehydrogenase: pruA.
L-1-Pyrroline-3-hydroxy-5-carboxylate => L-erythro-4-Hydroxyglutamate. L-1-Pyrroline-3-hydroxy-5-carboxylate + NADP+ + 2 H2O <=> L-erythro-4-Hydroxyglutamate + NADPH + H+ (R04445, EC 1.2.1.88). Catalysed by 1-pyrroline-5-carboxylate dehydrogenase: pruA.
Peptide => L-Proline. Peptide + H2O <=> L-Proline + Peptide (R00135, EC 3.4.11.5). Catalysed by proline iminopeptidase: pip (L1857_29115).

Other genes on the map:
speB (L1857_22185): guanidinobutyrase / D-arginase [K25365; EC 3.5.3.7, 3.5.3.10]

Modules complete in this genome:
Proline biosynthesis, glutamate => proline (M00015)
Proline metabolism (M00972)
